A KEGG organism pathway
Organism: Prosthecochloris sp. GSB1 (Prokaryotes > Bacteria > Chlorobiota > Prosthecochloris)
The steps and any description are KEGG's general ones. This genome's genes are matched to them by orthology.

Interactions and regulation (reference wiring, genes placed by orthology)
CHL67_10550 [iscS] activates CHL67_00140 [tusA].
CHL67_00140 [tusA] activates tusD.
tusD activates tusC.
CHL67_06195 [ynjE] is linked to CHL67_10550 [iscS] (relation type not given).
CHL67_11090 [MOCS2B] binds CHL67_11095 [MOCS2A].
dsrH activates tusC.

Genes
CHL67_00140: hypothetical protein [K04085; EC 2.8.1.-]
tusD (CHL67_00175): sulfurtransferase complex subunit TusD [K07235; EC 2.8.1.-]
tusC (CHL67_00180): sulfurtransferase complex subunit TusC [K07236]
dsrH (CHL67_00185): sulfurtransferase complex subunit TusB [K07237]
CHL67_06195: thiosulfate sulfurtransferase [K21028; EC 2.8.1.11]
CHL67_10075: tRNA 2-thiouridine(34) synthase MnmA [K00566; EC 2.8.1.13]
CHL67_10550: cysteine desulfurase NifS [K04487; EC 2.8.1.7]
CHL67_11090: molybdopterin biosynthesis protein MoeE [K03635; EC 2.8.1.12]
CHL67_11095: molybdopterin synthase sulfur carrier subunit [K21232]
CHL67_11105: bifunctional molybdenum cofactor biosynthesis protein MoaC/MoaB [K03637; EC 4.6.1.17]
moaA (CHL67_11110): GTP 3',8-cyclase MoaA [K03639; EC 4.1.99.22]

Compounds on the reference map, across all species
S-Adenosyl-L-methionine; L-Alanine; GTP; L-Cysteine; Thiamine; tRNA uridine; O-Acetyl-L-serine; Molybdopterin; tRNA containing 2-thiouridine; Molybdoenzyme molybdenum cofactor; Precursor Z

This pathway is Sulfur relay system - Prosthecochloris sp. GSB1.
KEGG pathway pros04122
Class: Genetic Information Processing > Folding, sorting and degradation

Ubiquitin and ubiquitin-like proteins (Ubls) are signalling messengers that control many cellular functions, such as cell proliferation, apoptosis, and DNA repair. It is suggested that Ub-protein modification evolved from prokaryotic sulfurtransfer systems. Molybdenum cofactor (Moco) and thiamin are sulfur-containing cofactors whose biosynthesis includes a key sulfur transfer step that uses unique sulfur carrier proteins, MoaD and ThiS. Ubiquitin, MoaD, and ThiS are all structurally related proteins whose C-termini are activated through adenylation by homologous E1-like enzymes. s2T biosynthesis may share similar chemistry with Moco and thiamin synthesis. In Saccharomyces cerevisiae, Urm1 and Uba4 function as part of a ubl protein conjugation system, though they have sequence homology to bacterial sulfur-transfer enzymes and the ability to function in sulfur transfer.

Related pathways
Cysteine and methionine metabolism; Thiamine metabolism; Folate biosynthesis
